Organism: Glaciimonas soli. Proteins placed by automatic annotation (unreviewed entries).

Sub-pathway: protoheme from protoporphyrin-IX
Step 1 of 1: protoporphyrin ferrochelatase (EC 4.98.1.1); coproporphyrin ferrochelatase (EC 4.99.1.9). Genes: hemH (GEV47_15910, A0A843YYA4)
  heme b + 2 H(+) = protoporphyrin IX + Fe(2+) [RHEA:22584]
  Fe-coproporphyrin III + 2 H(+) = coproporphyrin III + Fe(2+) [RHEA:49572]

Not placed at a step:
Other members. Genes: GEV47_01650 (A0A843YPS4)

Pathway: protoheme biosynthesis (porphyrin-containing compound metabolism) in Glaciimonas soli.
